Xanthomonas oryzae pv. oryzicola MD-Ivory-1-B
=============================================

Carbohydrate-active enzymes of this genome, by CAZy family (locus or protein name [GenBank protein]).
Taxonomy ID: 129394
Lineage: cellular organisms; Bacteria; Pseudomonadati; Pseudomonadota; Gammaproteobacteria; Lysobacterales; Lysobacteraceae; Xanthomonas; Xanthomonas oryzae
Glycoside Hydrolases (GH) in 66 proteins; GlycosylTransferases (GT) in 38 proteins; Polysaccharide Lyases (PL) in 2 proteins; Carbohydrate Esterases (CE) in 5 proteins; Carbohydrate-Binding Modules (CBM) in 11 proteins

GH2
  WMO35_18125 (GalA) [WYL77320.1]
  WMO35_06535 [WYL78755.1]
GH3
  WMO35_01050 [WYL77930.1]
  WMO35_06930 (NagZ) [WYL78814.1]
  WMO35_06530 [WYL78754.1]
  WMO35_07570 [WYL79486.1]
  WMO35_09790 [WYL79278.1]
  WMO35_19040 [WYL77450.1]
GH5
  WMO35_00115 [WYL77792.1]
  WMO35_09815 [WYL79281.1]
  WMO35_00100 [WYL79652.1]
  WMO35_00090 [WYL77791.1]
GH5+CBM63
  WMO35_18640 [WYL77396.1]
GH10
  WMO35_00345 [WYL77824.1]
GH13
  WMO35_20450 (TreS) [WYL77661.1]
  WMO35_04250 [WYL78410.1]
  WMO35_01275 (TreY) [WYL77968.1]
  WMO35_20455 [WYL77662.1]
GH15
  WMO35_19520 [WYL77518.1]
  WMO35_05555 [WYL78598.1]
GH18
  WMO35_06545 [WYL78757.1]
GH20
  WMO35_06540 [WYL78756.1]
GH23
  WMO35_07890 [WYL78964.1]
  WMO35_03925 [WYL78357.1]
  WMO35_09125 [WYL79162.1]
  WMO35_16330 [WYL77040.1]
GH28
  WMO35_09570 [WYL79241.1]
GH29
  WMO35_06550 [WYL78758.1]
  WMO35_06790 [WYL78792.1]
GH33
  WMO35_06470 [WYL78743.1]
GH35
  WMO35_06490 [WYL78747.1]
GH37
  WMO35_18580 (TreA) [WYL77387.1]
GH43
  WMO35_08605 [WYL79078.1]
  WMO35_00315 [WYL77820.1]
GH43+CBM91
  WMO35_01045 [WYL77929.1]
GH51
  WMO35_05890 [WYL78650.1]
GH67
  WMO35_01030 [WYL77926.1]
GH73
  WMO35_10730 [WYL76161.1]
GH77
  WMO35_01270 (MalQ) [WYL79404.1]
GH84
  WMO35_01985 [WYL78058.1]
GH89
  WMO35_18120 [WYL77319.1]
GH92
  WMO35_06500 [WYL78748.1]
GH94
  WMO35_19915 [WYL79632.1]
GH95
  WMO35_09705 [WYL79263.1]
GH103
  WMO35_20540 [WYL77670.1]
  WMO35_02795 [WYL78177.1]
  WMO35_18275 (MltB) [WYL77340.1]
GH104
  WMO35_12495 [WYL76436.1]
GH113
  WMO35_04115 [WYL79436.1]
GH115
  WMO35_19910 [WYL77572.1]
GH121
  WMO35_08600 [WYL79077.1]
GH125
  WMO35_06505 [WYL78749.1]
GH144
  WMO35_12220 [WYL76390.1]
GH146
  WMO35_08625 [WYL79080.1]
GH158
  WMO35_17635 [WYL79595.1]
GH186
  WMO35_00205 [WYL77805.1]
GHnc
  WMO35_01200 [WYL77956.1]
  WMO35_09240 (fragment) [WYL79183.1]
  WMO35_16140 (MltG) [WYL77006.1]
  WMO35_18270 [WYL77339.1]
GT2
  WMO35_02600 [WYL78152.1]
  WMO35_04100 [WYL78391.1]
  WMO35_19550 [WYL77523.1]
  WMO35_18505 (MdoH) [WYL77379.1]
  WMO35_12775 [WYL76486.1]
  WMO35_02135 [WYL78074.1]
  WMO35_06680 [WYL78780.1]
  WMO35_03160 [WYL78226.1]
  WMO35_04090 [WYL78389.1]
  WMO35_18080 (PgaC) [WYL77312.1]
GT2+GT2
  WMO35_10620 [WYL79518.1]
GT2+GTnc
  WMO35_06365 [WYL78725.1]
GT4
  WMO35_12745 [WYL76480.1]
  WMO35_08400 (GumH) [WYL79045.1]
  WMO35_04370 [WYL78429.1]
  WMO35_12740 [WYL76479.1]
  WMO35_16460 [WYL77053.1]
GT5
  WMO35_01255 (GlgA) [WYL77965.1]
GT9
  WMO35_16290 [WYL77033.1]
GT19
  WMO35_07355 (LpxB) [WYL78883.1]
GT20
  WMO35_05550 (OtsA) [WYL78597.1]
GT25
  WMO35_20125 [WYL77607.1]
GT26
  WMO35_08425 [WYL79050.1]
GT30
  WMO35_04385 (WaaA) [WYL78432.1]
GT32
  WMO35_08705 [WYL79095.1]
GT41
  WMO35_16980 [WYL77140.1]
GT51
  WMO35_06370 (MrcB) [WYL78726.1]
  WMO35_06675 (MtgA) [WYL78779.1]
  WMO35_04815 [WYL78497.1]
GT70
  WMO35_08415 [WYL79048.1]
GT94
  WMO35_08405 [WYL79046.1]
GT119
  WMO35_17720 (FtsW) [WYL77258.1]
  WMO35_18330 (RodA) [WYL77347.1]
GT121
  WMO35_02595 [WYL78151.1]
  WMO35_04375 [WYL78430.1]
GTnc
  WMO35_17965 [WYL77299.1]
  WMO35_04060 [WYL78383.1]
PL1
  WMO35_03920 [WYL78356.1]
PL4
  WMO35_04170 [WYL78399.1]
CE4
  WMO35_00575 (PuuE) [WYL77860.1]
CE4+GH153
  WMO35_18075 (PgaB) [WYL77311.1]
CE9
  WMO35_18090 (NagA) [WYL77314.1]
CE11
  WMO35_17680 (LpxC) [WYL77252.1]
CE20
  WMO35_01035 [WYL77927.1]
CBM48+GH13
  WMO35_01260 [WYL77966.1]
  WMO35_01265 (TreZ) [WYL77967.1]
  WMO35_01285 (GlgX) [WYL77970.1]
  WMO35_20445 (GlgB) [WYL77660.1]
  WMO35_05390 (GlgX) [WYL78573.1]
CBM50
  WMO35_18315 [WYL77345.1]
  WMO35_18300 [WYL77342.1]
  WMO35_02570 [WYL78146.1]
  WMO35_12585 [WYL76452.1]